One subsystem of EMBL GEMs Alcanivorax dieselolei B5, a genome-scale metabolic model of Alcanivorax dieselolei B5: 11 reactions and 13 genes.
The model file names no subsystems; reactions are grouped by the subsystem or pathway that their identifiers have in BiGG, VMH, KEGG or MetaCyc, so a group may be only a fragment of its pathway.

1. Adenosylhomocysteinase, EC 3.3.1.1
   S-Adenosyl-L-homocysteine + H2O ⇌ Adenosine + L-Homocysteine  (cytosol)
   Genes: WP_014992620.1

2. Methionine synthase, EC 2.1.1.13
   5-Methyltetrahydrofolate + L-Homocysteine → H+ + L-Methionine + 5,6,7,8-Tetrahydrofolate  (cytosol)
   Genes: WP_014993923.1 or WP_014994567.1

3. Methionine adenosyltransferase, EC 2.5.1.6
   ATP + H2O + L-Methionine → S-Adenosyl-L-methionine + Phosphate + Diphosphate  (cytosol)
   Genes: WP_014992622.1

4. Methionine g lyase, EC 4.4.1.11
   H2O + L-Methionine → 2-Oxobutanoate + Ammonium + Methanethiol  (cytosol)
   Genes: WP_014994964.1

5. Methionine oxidation (spontaneous)
   Hydrogen peroxide + L-Methionine → H2O + L-Methionine Sulfoxide  (cytosol)
   Genes: none (spontaneous)

6. L-methionine-S-oxide reductase, EC 1.8.4.14
   L-Methionine Sulfoxide + Reduced thioredoxin → H2O + L-Methionine + Oxidized thioredoxin  (cytosol)
   Genes: WP_014994834.1 or WP_014996709.1 or (WP_014993714.1 and WP_014994834.1) or (WP_014994834.1 and WP_014996354.1)

7. Methionine oxidation 2 (spontaneous)
   Hydrogen peroxide + L-Methionine → H2O + L-methionine-R-sulfoxide  (cytosol)
   Genes: none (spontaneous)

8. L-methionine-R-sulfoxide reductase, EC 1.8.4.14
   L-methionine-R-sulfoxide + Reduced thioredoxin → H2O + L-Methionine + Oxidized thioredoxin  (cytosol)
   Genes: WP_014996709.1 or (WP_014993714.1 and WP_014994835.1) or (WP_014994835.1 and WP_014996354.1)

9. METS, EC 2.1.1.13
   5-Methyltetrahydrofolate + L-Homocysteine → L-Methionine + 5,6,7,8-Tetrahydrofolate  (cytosol)
   Genes: WP_014993923.1 or WP_014994567.1

10. Homoserine O trans acetylase, EC 2.3.1.31
   Acetyl-CoA + L-Homoserine ⇌ CoA + O Acetyl L homoserine  (cytosol)
   Genes: WP_014992590.1 and WP_041716642.1

11. O acetylhomoserine  thiol  lyase, EC 2.5.1.49
   Hydrogen sulfide + O Acetyl L homoserine → Acetate + H+ + L-Homocysteine  (cytosol)
   Genes: WP_014996567.1

Genes: WP_014992620.1, WP_014996567.1, WP_014992590.1, WP_041716642.1, WP_014992622.1, WP_014994964.1, WP_014993923.1, WP_014994567.1, WP_014994834.1, WP_014996709.1, WP_014993714.1, WP_014996354.1, WP_014994835.1

Subsystem: Methionine Metabolism